Transport, extracellular in Salinicoccus carnicancri Crm
Subsystem of EMBL GEMs Salinicoccus carnicancri Crm, a genome-scale metabolic model of Salinicoccus carnicancri Crm. It holds 44 reactions and 34 genes.
The model file names no subsystems; reactions are grouped by the subsystem or pathway that their identifiers have in BiGG, VMH, KEGG or MetaCyc, so a group may be only a fragment of its pathway.

1. Acetoacetate transport via proton symport (ACACt2)
   Acetoacetate [extracellular space] + H+ [extracellular space] <=> Acetoacetate [cytosol] + H+ [cytosol]
   Genes: WP_017549805.1

2. Acetaldehyde reversible transport (ACALDt)
   Acetaldehyde [extracellular space] <=> Acetaldehyde [cytosol]
   Genes: none (spontaneous)

3. N-acetylneuraminate proton symport (ACNAMt2)
   N-Acetylneuraminate [extracellular space] + H+ [extracellular space] => N-Acetylneuraminate [cytosol] + H+ [cytosol]

4. Alpha ketoglutaratemalate transporter (AKGMAL)
   2-Oxoglutarate [cytosol] + L-Malate [extracellular space] <=> L-Malate [cytosol] + 2-Oxoglutarate [extracellular space]
   Genes: WP_017549717.1

5. L alanine reversible transport via proton symport (ALAt2r)
   L-Alanine [extracellular space] + H+ [extracellular space] <=> L-Alanine [cytosol] + H+ [cytosol]
   Genes: WP_017547555.1 or WP_017548053.1 or WP_017549021.1 or WP_017549730.1

6. Alanine-Sodium symporter (ALAt4)
   L-Alanine [extracellular space] + Sodium [extracellular space] => L-Alanine [cytosol] + Sodium [cytosol]
   Genes: WP_017547555.1

7. Butyrate transport via proton symport, reversible (BUTt2r)
   Butyrate (n-C4:0) [extracellular space] + H+ [extracellular space] <=> Butyrate (n-C4:0) [cytosol] + H+ [cytosol]
   Genes: WP_017549805.1

8. Lysine/Cadaverine antiporter (CADVt)
   1,5-Diaminopentane [cytosol] + H+ [extracellular space] + L-Lysine [extracellular space] => H+ [cytosol] + L-Lysine [cytosol] + 1,5-Diaminopentane [extracellular space]

9. Choline transport via proton symport (CHLt2)
   Choline [extracellular space] + H+ [extracellular space] <=> Choline [cytosol] + H+ [cytosol]
   Genes: WP_017549388.1

10. CO2 transporter via diffusion (CO2t)
   CO2 [extracellular space] <=> CO2 [cytosol]
   Genes: none (spontaneous)

11. Cytidine transport in via sodium symport (CYTDt4)
   Cytidine [extracellular space] + Sodium [extracellular space] => Cytidine [cytosol] + Sodium [cytosol]
   Genes: WP_017550007.1

12. M-diaminopimelic acid ABC transport (DAPabc)
   ATP [cytosol] + H2O [cytosol] + Meso-2,6-Diaminoheptanedioate [extracellular space] => Meso-2,6-Diaminoheptanedioate [cytosol] + ADP [cytosol] + H+ [cytosol] + Phosphate [cytosol]

13. Deoxycytidine transport in via proton symport (DCYTt2)
   Deoxycytidine [extracellular space] + H+ [extracellular space] => Deoxycytidine [cytosol] + H+ [cytosol]
   Genes: WP_017548285.1 or WP_017550007.1

14. D lactate transport via proton symport (D_LACt2)
   H+ [extracellular space] + D-Lactate [extracellular space] <=> H+ [cytosol] + D-Lactate [cytosol]
   Genes: WP_017549719.1

15. Deoxyribose transport via ABC system (DRIBabc)
   ATP [cytosol] + H2O [cytosol] + Deoxyribose [extracellular space] => ADP [cytosol] + H+ [cytosol] + Phosphate [cytosol] + Deoxyribose [cytosol]

16. Ethanolamine transport via diffusion  extracellular (ETHAt)
   Ethanolamine [extracellular space] <=> Ethanolamine [cytosol]

17. Glyceraldehyde facilitated diffusion (GLYALDt)
   D-Glyceraldehyde [extracellular space] <=> D-Glyceraldehyde [cytosol]
   Genes: WP_017548023.1

18. Glycolate transport via proton symport, reversible (GLYCLTt2r)
   Glycolate [extracellular space] + H+ [extracellular space] <=> Glycolate [cytosol] + H+ [cytosol]
   Genes: WP_017549719.1

19. Glycerol transport via channel (GLYCt)
   Glycerol [cytosol] <=> Glycerol [extracellular space]
   Genes: WP_017548023.1

20. Glycine reversible transport via proton symport (GLYt2r)
   Glycine [extracellular space] + H+ [extracellular space] <=> Glycine [cytosol] + H+ [cytosol]
   Genes: WP_017547555.1

21. Guanine reversible transport via proton symport (GUAt2r)
   Guanine [extracellular space] + H+ [extracellular space] => Guanine [cytosol] + H+ [cytosol]
   Genes: WP_017547644.1

22. H2O transport via diffusion (H2Ot)
   H2O [extracellular space] <=> H2O [cytosol]
   Genes: none (spontaneous)

23. H2St
   Hydrogen sulfide [extracellular space] <=> Hydrogen sulfide [cytosol]
   Genes: none (spontaneous)

24. Hypoxanthine reversible transport via proton symport (HXANt2r)
   H+ [extracellular space] + Hypoxanthine [extracellular space] => H+ [cytosol] + Hypoxanthine [cytosol]
   Genes: WP_017547644.1

25. Potassium reversible transport  via proton symport (Kt2r)
   H+ [extracellular space] + Potassium [extracellular space] => H+ [cytosol] + Potassium [cytosol]
   Genes: WP_017548393.1 or WP_017548924.1 or (WP_017548072.1 and WP_017548393.1)

26. Lactose transport via proton symport (LCTSt)
   H+ [extracellular space] + Lactose [extracellular space] <=> H+ [cytosol] + Lactose [cytosol]

27. L lactate reversible transport via proton symport (L_LACt2r)
   H+ [extracellular space] + L-Lactate [extracellular space] <=> H+ [cytosol] + L-Lactate [cytosol]
   Genes: WP_017549719.1 or WP_017549915.1

28. Sodium proton antiporter  HNA is 11 (NAt3_1)
   Sodium [cytosol] + H+ [extracellular space] => H+ [cytosol] + Sodium [extracellular space]
   Genes: WP_017547980.1 or WP_017547982.1 or WP_017547984.1 or WP_017547985.1 or WP_017547986.1 or WP_017548046.1 or WP_017548242.1 or WP_017549755.1 or WP_017549924.1 or (WP_017547980.1 and WP_017547981.1 and WP_017547982.1 and WP_017547983.1 and WP_017547984.1 and WP_017547985.1 and WP_017547986.1)

29. Sodium proton antiporter (H:NA is 1.5) (NAt3_15)
   2 Sodium [cytosol] + 3 H+ [extracellular space] => 3 H+ [cytosol] + 2 Sodium [extracellular space]
   Genes: WP_040608636.1

30. Ammonia reversible transport (NH4t)
   Ammonium [extracellular space] <=> Ammonium [cytosol]
   Genes: none (spontaneous)

31. NO transport (diffusion) (NOt)
   Nitric oxide [extracellular space] <=> Nitric oxide [cytosol]

32. O2 transport  diffusion (O2t)
   O2 [extracellular space] <=> O2 [cytosol]
   Genes: none (spontaneous)

33. Pantothenate reversible transport via proton symport (PNTOt2)
   H+ [extracellular space] + (R)-Pantothenate [extracellular space] <=> H+ [cytosol] + (R)-Pantothenate [cytosol]
   Genes: WP_017549085.1

34. Pantothenate sodium symporter (PNTOt4)
   Sodium [extracellular space] + (R)-Pantothenate [extracellular space] <=> Sodium [cytosol] + (R)-Pantothenate [cytosol]
   Genes: WP_017549881.1

35. L proline reversible transport via proton symport (PROt2r)
   H+ [extracellular space] + L-Proline [extracellular space] <=> H+ [cytosol] + L-Proline [cytosol]
   Genes: WP_017548236.1 or WP_017549846.1

36. Na+/Proline-L symporter (PROt4)
   Sodium [extracellular space] + L-Proline [extracellular space] => Sodium [cytosol] + L-Proline [cytosol]
   Genes: WP_017549342.1 or WP_017549846.1

37. Pyridoxine transport via diffusion (PYDXNtr)
   Pyridoxine [extracellular space] <=> Pyridoxine [cytosol]

38. Pyruvate transport in via proton symport (PYRt2)
   H+ [extracellular space] + Pyruvate [extracellular space] <=> H+ [cytosol] + Pyruvate [cytosol]
   Genes: WP_017549915.1

39. Spermidine transport out via proton antiport (SPMDt3)
   Spermidine [cytosol] + H+ [extracellular space] => H+ [cytosol] + Spermidine [extracellular space]
   Genes: WP_017547640.1

40. Thymidine transport in via sodium symport (THMDt4)
   Sodium [extracellular space] + Thymidine [extracellular space] => Sodium [cytosol] + Thymidine [cytosol]
   Genes: WP_017550007.1

41. Thiamine transport in via proton symport (THMt2)
   H+ [extracellular space] + Thiamin [extracellular space] => H+ [cytosol] + Thiamin [cytosol]

42. Urea transport via facilitate diffusion (UREAt)
   Urea [extracellular space] <=> Urea [cytosol]
   Genes: WP_017548023.1

43. Uridine transport in via proton symport (URIt2)
   H+ [extracellular space] + Uridine [extracellular space] => H+ [cytosol] + Uridine [cytosol]
   Genes: WP_017548285.1 or WP_017550007.1

44. Uridine transport in via sodium symport (URIt4)
   Sodium [extracellular space] + Uridine [extracellular space] => Sodium [cytosol] + Uridine [cytosol]
   Genes: WP_017550007.1